Organism: Durio zibethinus
Source: MapMan bin assignment (PLAZA 5.0)

Genes assigned to this bin (1):
- Duzib128G1730

MapMan bin: Multi-process regulation > phosphatidylinositol and inositol phosphate system > biosynthesis > inositol phosphate kinase activities > inositol trisphosphate kinase (ITPK4)
Identifier: 27.5.1.5.4
Parent bin: Multi-process regulation > phosphatidylinositol and inositol phosphate system > biosynthesis > inositol phosphate kinase activities
